Selenocompound metabolism - Salvia hispanica (chia)
KEGG pathway shis00450
Organism: Salvia hispanica (chia) (Eukaryotes > Plants > Eudicots > Mint family)
Projected from a reference pathway through KEGG orthologs, so not all of it need apply to this organism.
Class: Metabolism > Metabolism of other amino acids

## Reactions
  L-Selenocysteine => L-Alanine + Hydrogen selenide. L-Selenocysteine + Reduced acceptor <=> Hydrogen selenide + L-Alanine + Acceptor (R03599, EC 4.4.1.16). Catalysed by cysteine desulfurase / selenocysteine lyase: 125211376, 125201784.
  Selenate => Adenylyl selenate. ATP + Selenate <=> Diphosphate + Adenylyl selenate (R04929, EC 2.7.7.4). Catalysed by 3'-phosphoadenosine 5'-phosphosulfate synthase: 125205302, 125194414, 125202787.
  L-Selenocystathionine => Selenohomocysteine. L-Selenocystathionine + H2O <=> Selenohomocysteine + Ammonia + Pyruvate (R04941, EC 4.4.1.13). Catalysed by cysteine-S-conjugate beta-lyase: 125213449.
  Selenohomocysteine => L-Selenomethionine. Selenohomocysteine + 5-Methyltetrahydropteroyltri-L-glutamate <=> L-Selenomethionine + Tetrahydropteroyltri-L-glutamate (R09365, EC 2.1.1.14). Catalysed by 5-methyltetrahydropteroyltriglutamate--homocysteine methyltransferase: 125219384, 125212790, 125201060, 125222933, 125214868.
  L-Selenomethionine => Methaneselenol. L-Selenomethionine + H2O <=> Methaneselenol + Ammonia + 2-Oxobutanoate (R04770, EC 4.4.1.11). Catalysed by methionine-gamma-lyase: 125210797, 125211874, MGL (125223240).
  L-Selenomethionine <=> Se-Methylselenomethionine. S-Adenosyl-L-methionine + L-Selenomethionine <=> S-Adenosyl-L-homocysteine + Se-Methylselenomethionine (R04772, EC 2.1.1.12). Catalysed by methionine S-methyltransferase: 125189221, MMT (125196144), 125223350.
  L-Selenomethionine => Selenomethionyl-tRNA(Met). ATP + L-Selenomethionine + tRNA(Met) <=> AMP + Diphosphate + Selenomethionyl-tRNA(Met) (R04773, EC 6.1.1.10). Catalysed by methionyl-tRNA synthetase: 125193002, 125222911, OVA1 (125215400).
  Selenite => Hydrogen selenide. Hydrogen selenide + 3 NADP+ + 3 H2O <=> Selenite + 3 NADPH + 5 H+ (R03596, EC 1.8.1.9). Catalysed by thioredoxin reductase (NADPH): 125191301, NTRC (125207611), NTRB (125215235).
  Methylselenic acid => Methaneselenol. 2 NADPH + 2 H+ + Methylselenic acid <=> 2 NADP+ + 2 H2O + Methaneselenol (R09372, EC 1.8.1.9). Catalysed by thioredoxin reductase (NADPH): 125191301, NTRC, NTRB.
